L-valine degradation in Rissa tridactyla

Class: Amino-acid degradation. Proteins placed by automatic annotation (unreviewed entries).

Member: 3-hydroxyisobutyryl-CoA hydrolase (EC 3.1.2.4). Genes: Hibch (RISTRI_R14798, A0A7L3T6I0)
  3-hydroxy-2-methylpropanoyl-CoA + H2O = 3-hydroxy-2-methylpropanoate + CoA + H(+) [RHEA:20888]
